Terpenoid backbone biosynthesis - Dechloromonas sp. HYN0024
KEGG pathway dey00900
Organism: Dechloromonas sp. HYN0024 (Prokaryotes > Bacteria > Betaproteobacteria > Dechloromonas)
The steps and any description are KEGG's general ones. This genome's genes are matched to them by orthology.
Class: Metabolism > Metabolism of terpenoids and polyketides

C5 isoprenoid biosynthesis, non-mevalonate pathway (module M00096, partly present)
1) D-Glyceraldehyde 3-phosphate + Pyruvate <=> 1-Deoxy-D-xylulose 5-phosphate. Pyruvate + D-Glyceraldehyde 3-phosphate <=> 1-Deoxy-D-xylulose 5-phosphate + CO2 (R05636, EC 2.2.1.7). Catalysed by 1-deoxy-D-xylulose-5-phosphate synthase: HYN24_04775.
2) 1-Deoxy-D-xylulose 5-phosphate => 2-C-Methyl-D-erythritol 4-phosphate. 2-C-Methyl-D-erythritol 4-phosphate + NADP+ <=> 1-Deoxy-D-xylulose 5-phosphate + NADPH + H+ (R05688, EC 1.1.1.267). Catalysed by 1-deoxy-D-xylulose-5-phosphate reductoisomerase: HYN24_08370.
3) 2-C-Methyl-D-erythritol 4-phosphate => 4-(Cytidine 5'-diphospho)-2-C-methyl-D-erythritol. 2-C-Methyl-D-erythritol 4-phosphate + CTP <=> 4-(Cytidine 5'-diphospho)-2-C-methyl-D-erythritol + Diphosphate (R05633, EC 2.7.7.60). Catalysed by 2-C-methyl-D-erythritol 4-phosphate cytidylyltransferase: HYN24_06870.
4) 4-(Cytidine 5'-diphospho)-2-C-methyl-D-erythritol => 2-Phospho-4-(cytidine 5'-diphospho)-2-C-methyl-D-erythritol. 4-(Cytidine 5'-diphospho)-2-C-methyl-D-erythritol + ATP <=> 2-Phospho-4-(cytidine 5'-diphospho)-2-C-methyl-D-erythritol + ADP (R05634, EC 2.7.1.148). Catalysed by 4-diphosphocytidyl-2-C-methyl-D-erythritol kinase: HYN24_13745.
5) 2-Phospho-4-(cytidine 5'-diphospho)-2-C-methyl-D-erythritol => 2-C-Methyl-D-erythritol 2,4-cyclodiphosphate. 2-Phospho-4-(cytidine 5'-diphospho)-2-C-methyl-D-erythritol <=> 2-C-Methyl-D-erythritol 2,4-cyclodiphosphate + CMP (R05637, EC 4.6.1.12). Catalysed by 2-C-methyl-D-erythritol 2,4-cyclodiphosphate synthase: HYN24_06875.
6) 2-C-Methyl-D-erythritol 2,4-cyclodiphosphate => 1-Hydroxy-2-methyl-2-butenyl 4-diphosphate. 2-C-Methyl-D-erythritol 2,4-cyclodiphosphate + 2 Reduced ferredoxin <=> 1-Hydroxy-2-methyl-2-butenyl 4-diphosphate + H2O + 2 Oxidized ferredoxin (R08689, EC 1.17.7.1). Catalysed by (E)-4-hydroxy-3-methylbut-2-enyl-diphosphate synthase: HYN24_05310. Alternatively: 1-Hydroxy-2-methyl-2-butenyl 4-diphosphate + H2O + Oxidized flavodoxin <=> 2-C-Methyl-D-erythritol 2,4-cyclodiphosphate + Reduced flavodoxin (R10859, EC 1.17.7.3). Catalysed by (E)-4-hydroxy-3-methylbut-2-enyl-diphosphate synthase: HYN24_05310.
7) 1-Hydroxy-2-methyl-2-butenyl 4-diphosphate => Isopentenyl diphosphate. 1-Hydroxy-2-methyl-2-butenyl 4-diphosphate + 2 Reduced ferredoxin + 2 H+ <=> Isopentenyl diphosphate + 2 Oxidized ferredoxin + H2O (R05884, EC 1.17.7.4). Catalysed by 4-hydroxy-3-methylbut-2-en-1-yl diphosphate reductase: HYN24_04860.
8) Isopentenyl diphosphate <=> Dimethylallyl diphosphate. Reaction R01123. No gene is listed for this step.

C10-C20 isoprenoid biosynthesis, bacteria (module M00364, partly present)
1) Dimethylallyl diphosphate + Isopentenyl diphosphate => Geranyl diphosphate. Dimethylallyl diphosphate + Isopentenyl diphosphate <=> Diphosphate + Geranyl diphosphate (R01658, EC 2.5.1.1). Catalysed by farnesyl diphosphate synthase: HYN24_04780.
2) Geranyl diphosphate + Isopentenyl diphosphate => trans,trans-Farnesyl diphosphate. Geranyl diphosphate + Isopentenyl diphosphate <=> Diphosphate + trans,trans-Farnesyl diphosphate (R02003, EC 2.5.1.10). Catalysed by farnesyl diphosphate synthase: HYN24_04780.
3) trans,trans-Farnesyl diphosphate + Isopentenyl diphosphate => Geranylgeranyl diphosphate. Reaction R02061. No gene is listed for this step.

Further reactions
  Acetyl-CoA <=> Acetoacetyl-CoA. 2 Acetyl-CoA <=> CoA + Acetoacetyl-CoA (R00238, EC 2.3.1.9). Catalysed by acetyl-CoA C-acetyltransferase: HYN24_00515, HYN24_03070, HYN24_04975, HYN24_05785.
  trans-Anhydromevalonate 5-phosphate => Isopentenyl phosphate. trans-Anhydromevalonate 5-phosphate <=> Isopentenyl phosphate + CO2 (R12895, EC 4.1.1.126). Catalysed by flavin prenyltransferase: HYN24_00410.
  1-Hydroxy-2-methyl-2-butenyl 4-diphosphate => Dimethylallyl diphosphate. Dimethylallyl diphosphate + 2 Oxidized ferredoxin + H2O <=> 1-Hydroxy-2-methyl-2-butenyl 4-diphosphate + 2 Reduced ferredoxin + 2 H+ (R08210, EC 1.17.7.4). Catalysed by 4-hydroxy-3-methylbut-2-en-1-yl diphosphate reductase: HYN24_04860.
  trans,trans-Farnesyl diphosphate => di-trans,poly-cis-Undecaprenyl diphosphate. trans,trans-Farnesyl diphosphate + 8 Isopentenyl diphosphate <=> di-trans,poly-cis-Undecaprenyl diphosphate + 8 Diphosphate (R06447, EC 2.5.1.31). Catalysed by undecaprenyl diphosphate synthase: uppS (HYN24_08380).
  trans,trans-Farnesyl diphosphate => all-trans-Octaprenyl diphosphate. trans,trans-Farnesyl diphosphate + 5 Isopentenyl diphosphate <=> all-trans-Octaprenyl diphosphate + 5 Diphosphate (R09248, EC 2.5.1.90). Catalysed by octaprenyl-diphosphate synthase: HYN24_02875.
  S-Farnesyl protein => Protein C-terminal S-farnesyl-L-cysteine. S-Farnesyl protein + H2O <=> Protein C-terminal S-farnesyl-L-cysteine + Peptide (R09845, EC 3.4.24.84). Catalysed by STE24 endopeptidase: HYN24_05160.
